Organism: Methyloceanibacter superfactus. Proteins placed by automatic annotation (unreviewed entries).

Sub-pathway: 7,8-dihydroneopterin triphosphate from GTP
Step 1 of 1: GTP cyclohydrolase I (EC 3.5.4.16). Genes: folE (AUC69_03145, A0A1E3VMR9)
  GTP + H2O = 7,8-dihydroneopterin 3'-triphosphate + formate + H(+) [RHEA:17473]

Pathway: 7,8-dihydroneopterin triphosphate biosynthesis (cofactor biosynthesis) in Methyloceanibacter superfactus.
